Coenzyme F420 biosynthesis in Actinoplanes philippinensis

Class: Cofactor biosynthesis. Proteins placed by automatic annotation (unreviewed entries).

Member: phosphoenolpyruvate guanylyltransferase (EC 2.7.7.105). Genes: fbiD (SAMN05421541_13410, A0A1I2MTP3)
  phosphoenolpyruvate + GTP + H(+) = enolpyruvoyl-2-diphospho-5'-guanosine + diphosphate [RHEA:30519]
